# RNA polymerase - Streptomyces seoulensis
KEGG pathway sseo03020
Organism: Streptomyces seoulensis (Prokaryotes > Bacteria > Actinomycetota > Streptomyces)
Projected from a reference pathway through KEGG orthologs, so not all of it need apply to this organism.
Class: Genetic Information Processing > Transcription

[Genes]
- rpoB (D0Z67_17180): DNA-directed RNA polymerase subunit beta [K03043; EC 2.7.7.6]
- D0Z67_17185: DNA-directed RNA polymerase subunit beta' [K03046; EC 2.7.7.6]
- D0Z67_17360: DNA-directed RNA polymerase subunit alpha [K03040; EC 2.7.7.6]
- D0Z67_04275: DNA-directed RNA polymerase subunit omega [K03060; EC 2.7.7.6]
